# Pinene, camphor and geraniol degradation - Shigella sp. PAMC 28760
KEGG pathway shq00907
Organism: Shigella sp. PAMC 28760 (Prokaryotes > Bacteria > Enterobacteria > Shigella)
The steps and any description are KEGG's general ones. This genome's genes are matched to them by orthology.
Class: Metabolism > Metabolism of terpenoids and polyketides

Reactions:
- Geraniol => Geranial. Geraniol + NADP+ <=> Geranial + NADPH + H+ (R03581, EC 1.1.1.183). Catalysed by alcohol/geraniol dehydrogenase (NADP+): A0259_02990.
- 7-Methyl-3-oxo-6-octenoyl-CoA => 5-Methylhex-4-enoyl-CoA. 7-Methyl-3-oxo-6-octenoyl-CoA + CoA <=> 5-Methylhex-4-enoyl-CoA + Acetyl-CoA (R08091, EC 2.3.1.16). Catalysed by acetyl-CoA acyltransferase: fadA (A0259_00770), fadI (A0259_15525).
- (2E)-5-Methylhexa-2,4-dienoyl-CoA => 3-Hydroxy-5-methylhex-4-enoyl-CoA. (2E)-5-Methylhexa-2,4-dienoyl-CoA + H2O <=> 3-Hydroxy-5-methylhex-4-enoyl-CoA (R08093, EC 4.2.1.17). Catalysed by 3-hydroxyacyl-CoA dehydrogenase / enoyl-CoA hydratase / 3-hydroxybutyryl-CoA epimerase: fadJ (A0259_15520); 3-hydroxyacyl-CoA dehydrogenase / enoyl-CoA hydratase / 3-hydroxybutyryl-CoA epimerase / enoyl-CoA isomerase: fadB (A0259_00775).
- 3-Hydroxy-5-methylhex-4-enoyl-CoA => 5-Methyl-3-oxo-4-hexenoyl-CoA. 3-Hydroxy-5-methylhex-4-enoyl-CoA + NAD+ <=> 5-Methyl-3-oxo-4-hexenoyl-CoA + NADH + H+ (R08094, EC 1.1.1.35). Catalysed by 3-hydroxyacyl-CoA dehydrogenase / enoyl-CoA hydratase / 3-hydroxybutyryl-CoA epimerase: fadJ; 3-hydroxyacyl-CoA dehydrogenase / enoyl-CoA hydratase / 3-hydroxybutyryl-CoA epimerase / enoyl-CoA isomerase: fadB.
- 5-Methyl-3-oxo-4-hexenoyl-CoA => 3-Methylcrotonyl-CoA. 5-Methyl-3-oxo-4-hexenoyl-CoA + CoA <=> 3-Methylcrotonyl-CoA + Acetyl-CoA (R08095, EC 2.3.1.16). Catalysed by acetyl-CoA acyltransferase: fadA, fadI.
- cis-2-Methyl-5-isopropylhexa-2,5-dienoyl-CoA => 3-Hydroxy-2,6-dimethyl-5-methylene-heptanoyl-CoA. cis-2-Methyl-5-isopropylhexa-2,5-dienoyl-CoA + H2O <=> 3-Hydroxy-2,6-dimethyl-5-methylene-heptanoyl-CoA (R06411, EC 4.2.1.17). Catalysed by 3-hydroxyacyl-CoA dehydrogenase / enoyl-CoA hydratase / 3-hydroxybutyryl-CoA epimerase: fadJ; 3-hydroxyacyl-CoA dehydrogenase / enoyl-CoA hydratase / 3-hydroxybutyryl-CoA epimerase / enoyl-CoA isomerase: fadB.
- trans-2-Methyl-5-isopropylhexa-2,5-dienoyl-CoA => 3-Hydroxy-2,6-dimethyl-5-methylene-heptanoyl-CoA. trans-2-Methyl-5-isopropylhexa-2,5-dienoyl-CoA + H2O <=> 3-Hydroxy-2,6-dimethyl-5-methylene-heptanoyl-CoA (R06412, EC 4.2.1.17). Catalysed by 3-hydroxyacyl-CoA dehydrogenase / enoyl-CoA hydratase / 3-hydroxybutyryl-CoA epimerase: fadJ; 3-hydroxyacyl-CoA dehydrogenase / enoyl-CoA hydratase / 3-hydroxybutyryl-CoA epimerase / enoyl-CoA isomerase: fadB.
- Nerol => cis-Citral. Nerol + NADP+ <=> cis-Citral + NADPH + H+ (R08083, EC 1.1.1.183). Catalysed by alcohol/geraniol dehydrogenase (NADP+): A0259_02990.
